Peptidoglycan recycling in Phaeobacter italicus

Class: Cell wall biogenesis. Proteins placed by automatic annotation (unreviewed entries).

Member: anhydro-N-acetylmuramic acid kinase (EC 2.7.1.170). Genes: anmK (NIT7321_02502, A0A0H5D4H6)
  1,6-anhydro-N-acetyl-beta-muramate + ATP + H2O = N-acetyl-D-muramate 6-phosphate + ADP + H(+) [RHEA:24952]
